NAD(+) biosynthesis in Enterococcus canintestini

Class: Cofactor biosynthesis. Proteins placed by automatic annotation (unreviewed entries).

Sub-pathway: nicotinate D-ribonucleotide from nicotinate
Step 1 of 1: nicotinate phosphoribosyltransferase (EC 6.3.4.21). Genes: AKL21_11235 (A0A267HP33)
  5-phospho-alpha-D-ribose 1-diphosphate + nicotinate + ATP + H2O = nicotinate beta-D-ribonucleotide + ADP + phosphate + diphosphate [RHEA:36163]

Sub-pathway: deamido-NAD(+) from nicotinate D-ribonucleotide
Step 1 of 1: nicotinate-nucleotide adenylyltransferase (EC 2.7.7.18). Genes: nadD (AKL21_08245, A0A1L8R6G6)
  nicotinate beta-D-ribonucleotide + ATP + H(+) = deamido-NAD(+) + diphosphate [RHEA:22860]

Sub-pathway: NAD(+) from deamido-NAD(+) (ammonia route)
Step 1 of 1: NAD(+) synthase (EC 6.3.1.5). Genes: nadE (AKL21_11230, A0A267HRF1)
  deamido-NAD(+) + NH4(+) + ATP = AMP + diphosphate + NAD(+) + H(+) [RHEA:21188]
